One subsystem of EMBL GEMs Nisaea denitrificans DSM 18348, a genome-scale metabolic model of Nisaea denitrificans DSM 18348: 30 reactions and 16 genes.
The model file names no subsystems; reactions are grouped by the subsystem or pathway that their identifiers have in BiGG, VMH, KEGG or MetaCyc, so a group may be only a fragment of its pathway.

1. Acetoacetate transport via proton symport
   Acetoacetate [extracellular space] + H+ [extracellular space] <=> Acetoacetate [cytosol] + H+ [cytosol]

2. Acetaldehyde reversible transport
   Acetaldehyde [extracellular space] <=> Acetaldehyde [cytosol]
   Genes: none (spontaneous)

3. L alanine reversible transport via proton symport
   L-Alanine [extracellular space] + H+ [extracellular space] <=> L-Alanine [cytosol] + H+ [cytosol]
   Genes: WP_051285011.1

4. Alanine-Sodium symporter
   L-Alanine [extracellular space] + Sodium [extracellular space] => L-Alanine [cytosol] + Sodium [cytosol]
   Genes: WP_051285011.1

5. L arganine reversible transport via proton symport
   L-Arginine [extracellular space] + H+ [extracellular space] => L-Arginine [cytosol] + H+ [cytosol]
   Genes: WP_028464264.1

6. ARGtiDF
   L-Arginine [extracellular space] <=> L-Arginine [cytosol]
   Genes: WP_028464264.1

7. Benzoate transport (diffusion)
   Benzoate [extracellular space] <=> Benzoate [cytosol]
   Genes: none (spontaneous)

8. Lysine/Cadaverine antiporter
   1,5-Diaminopentane [cytosol] + H+ [extracellular space] + L-Lysine [extracellular space] => H+ [cytosol] + L-Lysine [cytosol] + 1,5-Diaminopentane [extracellular space]

9. LYStiDF
   L-Lysine [extracellular space] <=> L-Lysine [cytosol]
   Genes: WP_028464264.1

10. CO2 transporter via diffusion
   CO2 [extracellular space] <=> CO2 [cytosol]
   Genes: none (spontaneous)

11. Deoxycytidine transport in via proton symport
   Deoxycytidine [extracellular space] + H+ [extracellular space] => Deoxycytidine [cytosol] + H+ [cytosol]

12. D lactate transport via proton symport
   H+ [extracellular space] + D-Lactate [extracellular space] <=> H+ [cytosol] + D-Lactate [cytosol]
   Genes: WP_028464535.1

13. Ethanolamine transport via diffusion  extracellular
   Ethanolamine [extracellular space] <=> Ethanolamine [cytosol]

14. Formate transport via diffusion
   Formate [extracellular space] <=> Formate [cytosol]
   Genes: WP_051284244.1

15. Glycolate transport via proton symport, reversible
   Glycolate [extracellular space] + H+ [extracellular space] <=> Glycolate [cytosol] + H+ [cytosol]
   Genes: WP_028464535.1

16. Glycine reversible transport via proton symport
   Glycine [extracellular space] + H+ [extracellular space] <=> Glycine [cytosol] + H+ [cytosol]
   Genes: WP_051285011.1

17. H2O transport via diffusion
   H2O [extracellular space] <=> H2O [cytosol]
   Genes: none (spontaneous)

18. H2St
   Hydrogen sulfide [extracellular space] <=> Hydrogen sulfide [cytosol]
   Genes: none (spontaneous)

19. Potassium reversible transport  via proton symport
   H+ [extracellular space] + Potassium [extracellular space] => H+ [cytosol] + Potassium [cytosol]
   Genes: WP_028464318.1 or WP_051284784.1

20. L lactate reversible transport via proton symport
   H+ [extracellular space] + L-Lactate [extracellular space] <=> H+ [cytosol] + L-Lactate [cytosol]
   Genes: WP_028464535.1

21. Melibiose transport in via symport
   H+ [extracellular space] + Melibiose [extracellular space] => H+ [cytosol] + Melibiose [cytosol]
   Genes: WP_028464935.1

22. Sodium proton antiporter  HNA is 11
   Sodium [cytosol] + H+ [extracellular space] => H+ [cytosol] + Sodium [extracellular space]
   Genes: WP_028465173.1 or WP_036553183.1 or WP_036553184.1 or WP_084608114.1 or WP_084608214.1

23. Ammonia reversible transport
   Ammonium [extracellular space] <=> Ammonium [cytosol]
   Genes: WP_028466167.1 (can also be spontaneous)

24. NMN transport via NMN glycohydrolase, EC 3.2.2.14
   H2O [cytosol] + NMN [extracellular space] => H+ [cytosol] + Nicotinamide [cytosol] + Alpha-D-Ribose 5-phosphate [cytosol]

25. NO transport (diffusion)
   Nitric oxide [extracellular space] <=> Nitric oxide [cytosol]

26. O2 transport  diffusion
   O2 [extracellular space] <=> O2 [cytosol]
   Genes: none (spontaneous)

27. Ornithine transport via diffusion
   Ornithine [extracellular space] <=> Ornithine [cytosol]
   Genes: WP_028464264.1

28. Phosphate reversible transport via symport
   H+ [extracellular space] + Phosphate [extracellular space] <=> H+ [cytosol] + Phosphate [cytosol]
   Genes: WP_028465674.1 or WP_084608436.1

29. SO4t4 2
   2 Sodium [extracellular space] + Sulfate [extracellular space] => 2 Sodium [cytosol] + Sulfate [cytosol]
   Genes: WP_028466324.1

30. Spermidine transport out via proton antiport
   Spermidine [cytosol] + H+ [extracellular space] => H+ [cytosol] + Spermidine [extracellular space]

Genes: WP_051285011.1, WP_028464264.1, WP_028464535.1, WP_051284244.1, WP_028464318.1, WP_051284784.1, WP_028464935.1, WP_028465173.1, WP_036553183.1, WP_036553184.1, WP_084608114.1, WP_084608214.1, WP_028466167.1, WP_028465674.1, WP_084608436.1, WP_028466324.1

Subsystem: Transport, extracellular